NAD(+) biosynthesis in Niveomyces insectorum RCEF 264

Class: Cofactor biosynthesis. Proteins placed by automatic annotation (unreviewed entries).

Sub-pathway: NAD(+) from nicotinamide D-ribonucleotide
Step 1 of 1: nicotinamide-nucleotide adenylyltransferase (EC 2.7.7.1). Genes: SPI_01371 (A0A167YX05)
  beta-nicotinamide D-ribonucleotide + ATP + H(+) = diphosphate + NAD(+) [RHEA:21360]

Sub-pathway: nicotinate D-ribonucleotide from nicotinate
Step 1 of 1: nicotinate phosphoribosyltransferase (EC 6.3.4.21). Genes: SPI_04921 (A0A167UZI7)
  5-phospho-alpha-D-ribose 1-diphosphate + nicotinate + ATP + H2O = nicotinate beta-D-ribonucleotide + ADP + phosphate + diphosphate [RHEA:36163]

Sub-pathway: deamido-NAD(+) from nicotinate D-ribonucleotide
Step 1 of 1: nicotinate-nucleotide adenylyltransferase (EC 2.7.7.18); nicotinamide-nucleotide adenylyltransferase (EC 2.7.7.1). Genes: SPI_03048 (A0A167X0Z1)
  nicotinate beta-D-ribonucleotide + ATP + H(+) = deamido-NAD(+) + diphosphate [RHEA:22860]
  beta-nicotinamide D-ribonucleotide + ATP + H(+) = diphosphate + NAD(+) [RHEA:21360]

Sub-pathway: NAD(+) from deamido-NAD(+) (L-Gln route)
Step 1 of 1: NAD(+) synthase (glutamine-hydrolyzing) (EC 6.3.5.1). Genes: SPI_01309 (A0A167YV90)
  deamido-NAD(+) + L-glutamine + ATP + H2O = L-glutamate + AMP + diphosphate + NAD(+) + H(+) [RHEA:24384]

Sub-pathway: quinolinate from L-kynurenine
Step 1 of 3: kynurenine 3-monooxygenase (EC 1.14.13.9). Genes: BNA4 (SPI_09447, A0A167LUG4)
  L-kynurenine + NADPH + O2 + H(+) = 3-hydroxy-L-kynurenine + NADP(+) + H2O [RHEA:20545]
Step 2 of 3: kynureninase (EC 3.7.1.3). Genes: BNA5 (SPI_05636, A0A167TE49)
  3-hydroxy-L-kynurenine + H2O = 3-hydroxyanthranilate + L-alanine + H(+) [RHEA:25143]
  L-kynurenine + H2O = anthranilate + L-alanine + H(+) [RHEA:16813]
Step 3 of 3: 3-hydroxyanthranilate 3,4-dioxygenase (EC 1.13.11.6). Genes: BNA1 (SPI_08620, A0A167MTU8)
  3-hydroxyanthranilate + O2 = (2Z,4Z)-2-amino-3-carboxymuconate 6-semialdehyde [RHEA:17953]
